Pathway: Nicotinate and nicotinamide metabolism - Tomitella fengzijianii
KEGG pathway toy00760
Organism: Tomitella fengzijianii (Prokaryotes > Bacteria > Actinomycetota > Tomitella)
Derived from the reference map by orthology, which does not show that the pathway is active here.
Class: Metabolism > Metabolism of cofactors and vitamins

NAD biosynthesis, aspartate => quinolinate => NAD (module M00115, complete in this genome):
(1) L-Aspartate => Iminoaspartate. L-Aspartate + Oxygen <=> Iminoaspartate + Hydrogen peroxide (R00481, EC 1.4.3.16). Catalysed by L-aspartate oxidase: FO059_11565.
(2) Iminoaspartate => Quinolinate. Quinolinate + 2 H2O + Orthophosphate <=> Iminoaspartate + Glycerone phosphate (R04292, EC 2.5.1.72). Catalysed by quinolinate synthase: nadA (FO059_11570).
(3) Quinolinate => Nicotinate D-ribonucleotide. Nicotinate D-ribonucleotide + Diphosphate + CO2 <=> Quinolinate + 5-Phospho-alpha-D-ribose 1-diphosphate (R03348, EC 2.4.2.19). Catalysed by nicotinate-nucleotide pyrophosphorylase (carboxylating): FO059_11560.
(4) Nicotinate D-ribonucleotide <=> Deamino-NAD+. ATP + Nicotinate D-ribonucleotide <=> Diphosphate + Deamino-NAD+ (R03005, EC 2.7.7.18). Catalysed by nicotinate-nucleotide adenylyltransferase: FO059_12815.
(5) Deamino-NAD+ => NAD+. ATP + Deamino-NAD+ + Ammonia <=> AMP + Diphosphate + NAD+ (R00189, EC 6.3.1.5). Catalysed by NAD+ synthase: nadE (FO059_13475).

Further reactions:
  Succinate semialdehyde => Succinate. Succinate semialdehyde + NAD+ + H2O <=> Succinate + NADH + H+ (R00713, EC 1.2.1.16). Catalysed by succinate-semialdehyde dehydrogenase / glutarate-semialdehyde dehydrogenase: FO059_01820, FO059_05370, FO059_08455.
  Succinate semialdehyde => Succinate. Succinate semialdehyde + NADP+ + H2O <=> Succinate + NADPH + H+ (R00714, EC 1.2.1.16, 1.2.1.79). Catalysed by succinate-semialdehyde dehydrogenase / glutarate-semialdehyde dehydrogenase: FO059_01820, FO059_05370, FO059_08455.
  Nicotinate D-ribonucleotide <=> Nicotinate. Nicotinate D-ribonucleotide + Diphosphate + ADP + Orthophosphate <=> Nicotinate + 5-Phospho-alpha-D-ribose 1-diphosphate + ATP + H2O + H+ (R01724, EC 6.3.4.21). Catalysed by nicotinate phosphoribosyltransferase: FO059_13390.
  Nicotinate D-ribonucleotide => Nicotinate D-ribonucleoside. Nicotinate D-ribonucleotide + H2O <=> Nicotinate D-ribonucleoside + Orthophosphate (R03346, EC 3.1.3.5). Catalysed by 5'-nucleotidase: FO059_02300; 5'-nucleotidase: FO059_02595; 5'/3'-nucleotidase: surE (FO059_16750).
  Nicotinate D-ribonucleoside <=> Nicotinate. Nicotinate D-ribonucleoside + Orthophosphate <=> Nicotinate + alpha-D-Ribose 1-phosphate + H+ (R02295, EC 2.4.2.1). Catalysed by purine-nucleoside phosphorylase: FO059_04625.
  Deamino-NAD+ => Nicotinate D-ribonucleotide. Deamino-NAD+ + H2O <=> AMP + Nicotinate D-ribonucleotide (R03004, EC 3.6.1.22, 3.6.1.9). Catalysed by NAD+ diphosphatase: nudC (FO059_13680); nucleoside triphosphate diphosphatase: FO059_06765.
  Nicotinamide => Nicotinate. Nicotinamide + H2O <=> Nicotinate + Ammonia (R01268, EC 3.5.1.19). Catalysed by nicotinamidase/pyrazinamidase: FO059_13395.
  NAD+ => Nicotinamide D-ribonucleotide. NAD+ + H2O <=> AMP + Nicotinamide D-ribonucleotide (R00103, EC 3.6.1.22, 3.6.1.9). Catalysed by NAD+ diphosphatase: nudC; nucleoside triphosphate diphosphatase: FO059_06765.
  Nicotinamide D-ribonucleotide <=> NAD+. ATP + Nicotinamide D-ribonucleotide <=> Diphosphate + NAD+ (R00137, EC 2.7.7.18). Catalysed by nicotinate-nucleotide adenylyltransferase: FO059_12815.
  NAD+ => NADP+. ATP + NAD+ <=> ADP + NADP+ (R00104, EC 2.7.1.23). Catalysed by NAD+ kinase: FO059_08160.
  NAD+ => Nicotinamide. NAD+ + Histone N6-acetyl-L-lysine + H2O <=> Nicotinamide + Histone-L-lysine + O-Acetyl-ADP-ribose + H+ (R10633, EC 2.3.1.286). Catalysed by NAD-dependent protein deacetylase/lipoamidase: FO059_05505.
  NAD+ => Nicotinamide. NAD+ + Protein N6-acetyl-L-lysine + H2O <=> Nicotinamide + Protein lysine + O-Acetyl-ADP-ribose + H+ (R10634, EC 2.3.1.286). Catalysed by NAD-dependent protein deacetylase/lipoamidase: FO059_05505.
  NAD+ <=> NADP+. NADPH + NAD+ + H+ <=> NADP+ + NADH + H+ (R13176, EC 7.1.1.1). Catalysed by proton-translocating NAD(P)+ transhydrogenase subunit alpha: FO059_07930, FO059_07935; proton-translocating NAD(P)+ transhydrogenase subunit beta: FO059_07940.
  Nicotinamide D-ribonucleotide => Nicotinate D-ribonucleotide. Nicotinamide D-ribonucleotide + H2O <=> Nicotinate D-ribonucleotide + Ammonia (R02322, EC 3.5.1.42). Catalysed by nicotinamide-nucleotide amidase: FO059_10345.
  Nicotinamide D-ribonucleotide => Nicotinamide-beta-riboside. Nicotinamide D-ribonucleotide + H2O <=> Nicotinamide-beta-riboside + Orthophosphate (R02323, EC 3.1.3.5). Catalysed by 5'-nucleotidase: FO059_02300; 5'-nucleotidase: FO059_02595; 5'/3'-nucleotidase: surE.
  Nicotinamide-beta-riboside <=> Nicotinamide. Nicotinamide-beta-riboside + Orthophosphate <=> Nicotinamide + alpha-D-Ribose 1-phosphate (R02294, EC 2.4.2.1). Catalysed by purine-nucleoside phosphorylase: FO059_04625.

Modules complete in this genome:
  NAD biosynthesis, aspartate => quinolinate => NAD (M00115)
